# Fatty acid biosynthesis - Borrelia lusitaniae
KEGG pathway blus00061
Organism: Borrelia lusitaniae (Prokaryotes > Bacteria > Spirochaetota > Borreliella)
The steps and any description are KEGG's general ones. This genome's genes are matched to them by orthology.
Class: Metabolism > Lipid metabolism

Reactions
  Hexadecanoic acid => Palmitoyl-CoA. ATP + Hexadecanoic acid + CoA <=> AMP + Palmitoyl-CoA + Diphosphate (R01280, EC 6.2.1.3). Catalysed by long-chain-fatty-acid---CoA ligase: QIA24_01380, QIA24_03660.
  Long-chain fatty acid => Long-chain acyl-CoA. ATP + Long-chain fatty acid + CoA <=> AMP + Diphosphate + Long-chain acyl-CoA (R00390, EC 6.2.1.3). Catalysed by long-chain-fatty-acid---CoA ligase: QIA24_01380, QIA24_03660.

Other genes on the map
  acpP (QIA24_04245): acyl carrier protein [K02078]

Modules complete in this genome
  beta-Oxidation, acyl-CoA synthesis (M00086)
